Organism: Setaria viridis
Source: MapMan bin assignment (PLAZA 5.0)

Genes assigned to this bin (11):
- Sevir.2G154451
- LOC117860613 (sulfate transporter 1.2)
- LOC117859216 (probable sulfate transporter 3.5)
- LOC117840999 (sulfate transporter 1.2)
- LOC117854063 (probable sulfate transporter 3.4)
- LOC117840106 (low affinity sulfate transporter 3)
- LOC117864399 (probable sulfate transporter 3.3)
- LOC117836284 (low affinity sulfate transporter 3)
- LOC117839334 (sulfate transporter 1.2)
- LOC117846200 (sulfate transporter 4.1, chloroplastic)
- LOC117836008 (sulfate transporter 3.1)

MapMan bin: Solute transport > carrier-mediated transport > APC superfamily > SulP family > sulfate transporter (SULTR)
Identifier: 24.2.3.1.1
Parent bin: Solute transport > carrier-mediated transport > APC superfamily > SulP family
